Fatty Acid Degradation in unclassified Lachnospiraceae (metagenomic species pangenome msp_1077)
Subsystem of Gut microbiome atlas model msp_1077, a genome-scale metabolic model of unclassified Lachnospiraceae (metagenomic species pangenome msp_1077). It holds 4 reactions.
The model file names no subsystems; reactions are grouped by the subsystem or pathway that their identifiers have in BiGG, VMH, KEGG or MetaCyc, so a group may be only a fragment of its pathway.

reaction | equation | compartment | EC | gene rule | PMID
Acetyl-CoA:acetyl-CoA C-acetyltransferase | CoA + Acetoacetyl-CoA → 2 Acetyl-CoA | cytosol | 2.3.1.16, 2.3.1.9 | - | -
Butanoyl-CoA:oxygen 2-oxidoreductase | Crotonyl-CoA + FADH2 → FAD + Butyryl-CoA | cytosol | 1.3.3.6, 1.3.99.2, 1.3.99.3, 1.3.99.- | - | -
Hexanoyl-CoA:(acceptor) 2,3-oxidoreductase | FADH2 + (2E)-Hexenoyl-CoA → FAD + Hexanoyl-CoA | cytosol | 1.3.3.6, 1.3.99.2, 1.3.99.3, 1.3.99.13, 1.3.99.- | - | -
Rubredoxin:NAD+ oxidoreductase | NAD + Reduced rubredoxin ⇌ NADH + H+ + Oxidized rubredoxin | cytosol | 1.18.1.1, 1.18.1.4 | - | -